Pathway: Peptidoglycan biosynthesis - Desulfofarcimen acetoxidans
KEGG pathway dae00550
Organism: Desulfofarcimen acetoxidans (Prokaryotes > Bacteria > Clostridia > Desulfofarcimen)
Genes are placed on KEGG's reference pathway by orthology. The organism may not use every step.
Class: Metabolism > Glycan biosynthesis and metabolism

## Reactions
* UDP-N-acetyl-alpha-D-glucosamine => UDP-N-acetyl-3-(1-carboxyvinyl)-D-glucosamine. Phosphoenolpyruvate + UDP-N-acetyl-alpha-D-glucosamine <=> UDP-N-acetyl-3-(1-carboxyvinyl)-D-glucosamine + Orthophosphate (R00660, EC 2.5.1.7). Catalysed by UDP-N-acetylglucosamine 1-carboxyvinyltransferase: Dtox_0072, Dtox_1058, Dtox_4163.
* UDP-N-acetyl-3-(1-carboxyvinyl)-D-glucosamine => UDP-N-acetylmuramate. UDP-N-acetylmuramate + NAD+ <=> UDP-N-acetyl-3-(1-carboxyvinyl)-D-glucosamine + NADH + H+ (R03191, EC 1.3.1.98). Catalysed by UDP-N-acetylmuramate dehydrogenase: Dtox_1057.
* UDP-N-acetylmuramate => UDP-N-acetylmuramoyl-L-alanine. ATP + UDP-N-acetylmuramate + L-Alanine <=> ADP + Orthophosphate + UDP-N-acetylmuramoyl-L-alanine (R03193, EC 6.3.2.8). Catalysed by UDP-N-acetylmuramate--alanine ligase: Dtox_1056.
* UDP-N-acetylmuramoyl-L-alanine => UDP-N-acetylmuramoyl-L-alanyl-D-glutamate. ATP + UDP-N-acetylmuramoyl-L-alanine + D-Glutamate <=> ADP + Orthophosphate + UDP-N-acetylmuramoyl-L-alanyl-D-glutamate (R02783, EC 6.3.2.9). Catalysed by UDP-N-acetylmuramoylalanine--D-glutamate ligase: Dtox_1053.
* UDP-N-acetylmuramoyl-L-alanyl-gamma-D-glutamyl-L-lysine + D-Alanyl-D-alanine => UDPMurNAc(oyl-L-Ala-D-gamma-Glu-L-Lys-D-Ala-D-Ala). ATP + UDP-N-acetylmuramoyl-L-alanyl-gamma-D-glutamyl-L-lysine + D-Alanyl-D-alanine <=> ADP + Orthophosphate + UDPMurNAc(oyl-L-Ala-D-gamma-Glu-L-Lys-D-Ala-D-Ala) (R04573, EC 6.3.2.10). Catalysed by UDP-N-acetylmuramoyl-tripeptide--D-alanyl-D-alanine ligase: Dtox_1051, Dtox_2929.
* UDPMurNAc(oyl-L-Ala-D-gamma-Glu-L-Lys-D-Ala-D-Ala) + di-trans,poly-cis-Undecaprenyl phosphate => MurAc(oyl-L-Ala-D-gamma-Glu-L-Lys-D-Ala-D-Ala)-diphospho-undecaprenol. UDPMurNAc(oyl-L-Ala-D-gamma-Glu-L-Lys-D-Ala-D-Ala) + di-trans,poly-cis-Undecaprenyl phosphate <=> UMP + MurAc(oyl-L-Ala-D-gamma-Glu-L-Lys-D-Ala-D-Ala)-diphospho-undecaprenol (R05629, EC 2.7.8.13). Catalysed by phospho-N-acetylmuramoyl-pentapeptide-transferase: Dtox_1052.
* MurAc(oyl-L-Ala-D-gamma-Glu-L-Lys-D-Ala-D-Ala)-diphospho-undecaprenol => Undecaprenyl-diphospho-N-acetylmuramoyl-(N-acetylglucosamine)-L-alanyl-gamma-D-glutamyl-L-lysyl-D-alanyl-D-alanine. MurAc(oyl-L-Ala-D-gamma-Glu-L-Lys-D-Ala-D-Ala)-diphospho-undecaprenol + UDP-N-acetyl-alpha-D-glucosamine <=> Undecaprenyl-diphospho-N-acetylmuramoyl-(N-acetylglucosamine)-L-alanyl-gamma-D-glutamyl-L-lysyl-D-alanyl-D-alanine + UDP (R05662, EC 2.4.1.227). Catalysed by UDP-N-acetylglucosamine--N-acetylmuramyl-(pentapeptide) pyrophosphoryl-undecaprenol N-acetylglucosamine transferase: Dtox_1055, Dtox_3141.
* Undecaprenyl-diphospho-N-acetylmuramoyl-(N-acetylglucosamine)-L-alanyl-gamma-D-glutamyl-L-lysyl-D-alanyl-D-alanine => Undecaprenyl-diphospho-N-acetylmuramoyl-(N-acetylglucosamine)-L-alanyl-D-isoglutaminyl-L-lysyl-D-alanyl-D-alanine. ATP + Undecaprenyl-diphospho-N-acetylmuramoyl-(N-acetylglucosamine)-L-alanyl-gamma-D-glutamyl-L-lysyl-D-alanyl-D-alanine + Ammonia <=> ADP + Orthophosphate + Undecaprenyl-diphospho-N-acetylmuramoyl-(N-acetylglucosamine)-L-alanyl-D-isoglutaminyl-L-lysyl-D-alanyl-D-alanine (R05030, EC 6.3.5.13). Catalysed by lipid II isoglutaminyl synthase (glutamine-hydrolysing): Dtox_1154; lipid II isoglutaminyl synthase (glutamine-hydrolysing): Dtox_1153.
* UDP-N-acetylmuramoyl-L-alanyl-D-glutamate => UDP-N-acetylmuramoyl-L-alanyl-gamma-D-glutamyl-meso-2,6-diaminopimelate. ATP + UDP-N-acetylmuramoyl-L-alanyl-D-glutamate + meso-2,6-Diaminoheptanedioate <=> ADP + Orthophosphate + UDP-N-acetylmuramoyl-L-alanyl-gamma-D-glutamyl-meso-2,6-diaminopimelate (R02788, EC 6.3.2.13). Catalysed by UDP-N-acetylmuramoyl-L-alanyl-D-glutamate--2,6-diaminopimelate ligase: Dtox_1050.
* UDP-N-acetylmuramoyl-L-alanyl-gamma-D-glutamyl-meso-2,6-diaminopimelate + D-Alanyl-D-alanine => UDP-N-acetylmuramoyl-L-alanyl-D-glutamyl-6-carboxy-L-lysyl-D-alanyl-D-alanine. ATP + UDP-N-acetylmuramoyl-L-alanyl-gamma-D-glutamyl-meso-2,6-diaminopimelate + D-Alanyl-D-alanine <=> ADP + Orthophosphate + UDP-N-acetylmuramoyl-L-alanyl-D-glutamyl-6-carboxy-L-lysyl-D-alanyl-D-alanine (R04617, EC 6.3.2.10). Catalysed by UDP-N-acetylmuramoyl-tripeptide--D-alanyl-D-alanine ligase: Dtox_1051, Dtox_2929.
* UDP-N-acetylmuramoyl-L-alanyl-D-glutamyl-6-carboxy-L-lysyl-D-alanyl-D-alanine + di-trans,poly-cis-Undecaprenyl phosphate => Undecaprenyl-diphospho-N-acetylmuramoyl-L-alanyl-D-glutamyl-meso-2,6-diaminopimeloyl-D-alanyl-D-alanine. UDP-N-acetylmuramoyl-L-alanyl-D-glutamyl-6-carboxy-L-lysyl-D-alanyl-D-alanine + di-trans,poly-cis-Undecaprenyl phosphate <=> UMP + Undecaprenyl-diphospho-N-acetylmuramoyl-L-alanyl-D-glutamyl-meso-2,6-diaminopimeloyl-D-alanyl-D-alanine (R05630, EC 2.7.8.13). Catalysed by phospho-N-acetylmuramoyl-pentapeptide-transferase: Dtox_1052.
* Undecaprenyl-diphospho-N-acetylmuramoyl-L-alanyl-D-glutamyl-meso-2,6-diaminopimeloyl-D-alanyl-D-alanine => Undecaprenyl-diphospho-N-acetylmuramoyl-(N-acetylglucosamine)-L-alanyl-D-glutamyl-meso-2,6-diaminopimeloyl-D-alanyl-D-alanine. Undecaprenyl-diphospho-N-acetylmuramoyl-L-alanyl-D-glutamyl-meso-2,6-diaminopimeloyl-D-alanyl-D-alanine + UDP-N-acetyl-alpha-D-glucosamine <=> Undecaprenyl-diphospho-N-acetylmuramoyl-(N-acetylglucosamine)-L-alanyl-D-glutamyl-meso-2,6-diaminopimeloyl-D-alanyl-D-alanine + UDP (R05032, EC 2.4.1.227). Catalysed by UDP-N-acetylglucosamine--N-acetylmuramyl-(pentapeptide) pyrophosphoryl-undecaprenol N-acetylglucosamine transferase: Dtox_1055, Dtox_3141.
* UDP-N-acetyl-3-(1-carboxyvinyl)-D-glucosamine => UDP-N-acetylmuramate. UDP-N-acetylmuramate + NADP+ <=> UDP-N-acetyl-3-(1-carboxyvinyl)-D-glucosamine + NADPH + H+ (R03192, EC 1.3.1.98). Catalysed by UDP-N-acetylmuramate dehydrogenase: Dtox_1057.
* D-Alanine <=> D-Alanyl-D-alanine. ATP + 2 D-Alanine <=> ADP + Orthophosphate + D-Alanyl-D-alanine (R01150, EC 6.3.2.4). Catalysed by D-alanine-D-alanine ligase: Dtox_2148.
* trans,trans-Farnesyl diphosphate => di-trans,poly-cis-Undecaprenyl diphosphate. trans,trans-Farnesyl diphosphate + 8 Isopentenyl diphosphate <=> di-trans,poly-cis-Undecaprenyl diphosphate + 8 Diphosphate (R06447, EC 2.5.1.31). Catalysed by undecaprenyl diphosphate synthase: Dtox_0991, Dtox_3207.
* di-trans,poly-cis-Undecaprenyl diphosphate => di-trans,poly-cis-Undecaprenyl phosphate. di-trans,poly-cis-Undecaprenyl diphosphate + H2O <=> di-trans,poly-cis-Undecaprenyl phosphate + Orthophosphate (R05627, EC 3.6.1.27). Catalysed by undecaprenyl-diphosphatase: Dtox_3115, Dtox_3618.

## Other genes on the map
* Dtox_2389: penicillin-binding protein, 1A family [K05366; EC 2.4.99.28, 3.4.16.4]
* Dtox_2820: penicillin-binding protein, 1A family [K05366; EC 2.4.99.28, 3.4.16.4]
* Dtox_1300: penicillin-binding protein, 1A family [K21464; EC 2.4.99.28, 3.4.16.4]
* Dtox_1054: cell division protein FtsW [K03588; EC 2.4.99.28]
* Dtox_2306: cell cycle protein [K03588; EC 2.4.99.28]
* Dtox_3332: rod shape-determining protein RodA [K05837; EC 2.4.99.28]
* Dtox_2260: Peptidoglycan glycosyltransferase [K05515; EC 3.4.16.4]
* Dtox_3336: penicillin-binding protein 2 [K05515; EC 3.4.16.4]
* Dtox_1048: stage V sporulation protein D [K08384]
* Dtox_2305: Peptidoglycan glycosyltransferase [K05364]
* Dtox_0491: peptidase S11 D-alanyl-D-alanine carboxypeptidase 1 [K07258; EC 3.4.16.4]
* Dtox_1005: peptidase S11 D-alanyl-D-alanine carboxypeptidase 1 [K07258; EC 3.4.16.4]
* Dtox_2063: Serine-type D-Ala-D-Ala carboxypeptidase [K07258; EC 3.4.16.4]
* Dtox_2409: Serine-type D-Ala-D-Ala carboxypeptidase [K07258; EC 3.4.16.4]
* Dtox_3178: Serine-type D-Ala-D-Ala carboxypeptidase [K07258; EC 3.4.16.4]
